# Protein export - Modestobacter italicus
KEGG pathway mmar03060
Organism: Modestobacter italicus (Prokaryotes > Bacteria > Actinomycetota > Modestobacter)
Projected from a reference pathway through KEGG orthologs, so not all of it need apply to this organism.
Class: Genetic Information Processing > Folding, sorting and degradation

Genes
* secY (MODMU_4899): Preprotein translocase secY subunit [K03076]
* secE (MODMU_4937): Preprotein translocase, SecE subunit [K03073]
* secG (MODMU_3625): protein-export membrane protein secG [K03075]
* secD (MODMU_3355): Protein-export membrane protein secD [K03072]
* secF (MODMU_3354): Protein-export membrane protein secF [K03074]
* MODMU_3356: Preprotein translocase [K03210]
* oxaA (MODMU_5594): Preprotein translocase subunit YidC [K03217]
* secA (MODMU_4680): Protein translocase subunit secA [K03070; EC 7.4.2.8]
* ffh (MODMU_4425): 4.5S-RNP protein, GTP-binding export factor, part of signal recognition particle with 4.5 RNA, ffh family (fifty four homolog) [K03106; EC 3.6.5.4]
* MODMU_misc_RNA_13: SRP_bact [K01983]
* ftsY (MODMU_4431): Cell division protein ftsY homolog [K03110]
* MODMU_3518: putative ion transporting ATPase [K01551; EC 7.3.2.7, 7.3.-.-]
* tatA (MODMU_2612): Sec-independent protein secretion pathway component [K03116]
* tatB (MODMU_1187): Twin-arginine translocation protein, TatB subunit [K03117]
* tatC (MODMU_2613): Sec-independent protein translocase protein tatC [K03118]
* lepB (MODMU_4414): Signal peptidase I [K03100; EC 3.4.21.89]
* lspA (MODMU_3440): Lipoprotein signal peptidase [K03101; EC 3.4.23.36]
* lspA (MODMU_1651): Lipoprotein signal peptidase [K03101; EC 3.4.23.36]
